A KEGG organism pathway
Organism: Rubellicoccus peritrichatus (Prokaryotes > Bacteria > Verrucomicrobiota > Rubellicoccus)
Derived from the reference map by orthology, which does not show that the pathway is active here.

[Reaction sequence 1]
1) GDP-mannose => GDP-4-dehydro-6-deoxy-D-mannose. GDP-mannose <=> GDP-4-dehydro-6-deoxy-D-mannose + H2O (R00888, EC 4.2.1.47). Catalysed by GDPmannose 4,6-dehydratase: gmd (RZN69_07385), gmd (RZN69_21195).
2) GDP-4-dehydro-6-deoxy-D-mannose => GDP-L-fucose. GDP-L-fucose + NADP+ <=> GDP-4-dehydro-6-deoxy-D-mannose + NADPH + H+ (R05692, EC 1.1.1.271). Catalysed by GDP-L-fucose synthase: RZN69_21190.

[Reaction sequence 2 (genes listed for only part of it)]
1) D-Fructose 6-phosphate <=> D-Mannose 6-phosphate. D-Mannose 6-phosphate <=> D-Fructose 6-phosphate (R00772, EC 5.3.1.8). Catalysed by mannose-6-phosphate isomerase: RZN69_00040, RZN69_21590.
2) D-Mannose 6-phosphate <=> D-Mannose 1-phosphate. Reaction R01818. No gene is listed for this step.
3) D-Mannose 1-phosphate => GDP-mannose. GTP + D-Mannose 1-phosphate <=> Diphosphate + GDP-mannose (R00885, EC 2.7.7.13). Catalysed by mannose-1-phosphate guanylyltransferase: RZN69_00455.

[Further reactions]
D-Fructose => D-Fructose 6-phosphate. ATP + D-Fructose <=> ADP + D-Fructose 6-phosphate (R00760, EC 2.7.1.4). Catalysed by fructokinase: RZN69_15300.
D-Fructose 6-phosphate => D-Fructose 1,6-bisphosphate. ATP + D-Fructose 6-phosphate <=> ADP + D-Fructose 1,6-bisphosphate (R00756, EC 2.7.1.11). Catalysed by ATP-dependent phosphofructokinase / diphosphate-dependent phosphofructokinase: RZN69_04115.
D-Fructose 6-phosphate <=> D-Fructose 1,6-bisphosphate. Diphosphate + D-Fructose 6-phosphate <=> Orthophosphate + D-Fructose 1,6-bisphosphate (R00764, EC 2.7.1.90). Catalysed by diphosphate-dependent phosphofructokinase: RZN69_05655; ATP-dependent phosphofructokinase / diphosphate-dependent phosphofructokinase: RZN69_04115.
D-Fructose 1,6-bisphosphate <=> D-Glyceraldehyde 3-phosphate. D-Fructose 1,6-bisphosphate <=> Glycerone phosphate + D-Glyceraldehyde 3-phosphate (R01068, EC 4.1.2.13). Catalysed by fructose-bisphosphate aldolase, class I: RZN69_05200.
D-Glyceraldehyde 3-phosphate <=> Glycerone phosphate (R01015, EC 5.3.1.1). Catalysed by triosephosphate isomerase (TIM): tpiA (RZN69_12185).
D-Fructose => D-Fructose 1-phosphate. ATP + D-Fructose <=> ADP + D-Fructose 1-phosphate (R00866, EC 2.7.1.3). Catalysed by ketohexokinase: RZN69_18765.
D-Fructose 1-phosphate <=> Glycerone phosphate + D-Glyceraldehyde (R02568, EC 4.1.2.13). Catalysed by fructose-bisphosphate aldolase, class I: RZN69_05200.
Fructan => D-Fructose. Fructan(n+1) + H2O <=> D-Fructose + Fructan(n) (R00879, EC 3.2.1.80). Catalysed by fructan beta-fructosidase: RZN69_00120.
L-Rhamnose <=> L-Rhamnulose (R02437, EC 5.3.1.14). Catalysed by L-rhamnose isomerase: RZN69_01430, RZN69_06560.
L-Rhamnulose => L-Rhamnulose 1-phosphate. ATP + L-Rhamnulose <=> ADP + L-Rhamnulose 1-phosphate (R03014, EC 2.7.1.5). Catalysed by rhamnulokinase: RZN69_00825.
D-Sorbitol <=> D-Fructose. D-Sorbitol + NAD+ <=> D-Fructose + NADH + H+ (R00875, EC 1.1.1.14). Catalysed by L-iditol 2-dehydrogenase: RZN69_06555.
alpha-D-Glucose <=> D-Fructose (R00878, EC 5.3.1.5). Catalysed by xylose isomerase: xylA (RZN69_18825).
L-Fuculose 1-phosphate => (S)-Lactaldehyde + Glycerone phosphate. L-Fuculose 1-phosphate <=> Glycerone phosphate + (S)-Lactaldehyde (R02262, EC 4.1.2.17). Catalysed by L-fuculose-phosphate aldolase: RZN69_00620.
D-Allose 6-phosphate <=> D-Allulose 6-phosphate (R09030, EC 5.3.1.6). Catalysed by ribose 5-phosphate isomerase B: rpiB (RZN69_08045).
L-Fucono-1,5-lactone => L-Fuconate. L-Fucono-1,5-lactone + H2O <=> L-Fuconate (R10689, EC 3.1.1.120). Catalysed by L-fucono-1,5-lactonase: RZN69_16700.
L-Fuconate => 2-Dehydro-3-deoxy-L-fuconate. L-Fuconate <=> 2-Dehydro-3-deoxy-L-fuconate + H2O (R03688, EC 4.2.1.68). Catalysed by L-fuconate dehydratase: RZN69_19215.

This pathway is Fructose and mannose metabolism - Rubellicoccus peritrichatus.
KEGG pathway puo00051
Class: Metabolism > Carbohydrate metabolism

[Modules complete in this genome]
GDP-L-Fuc biosynthesis, GDP-Man => GDP-L-Fuc (M01016)
